One subsystem of EMBL GEMs Halomonas gudaonensis CGMCC 1 6133, a genome-scale metabolic model of Halomonas gudaonensis CGMCC 1 6133: 9 reactions and 15 genes.
The model file names no subsystems; reactions are grouped by the subsystem or pathway that their identifiers have in BiGG, VMH, KEGG or MetaCyc, so a group may be only a fragment of its pathway.

1. Acetate kinase, EC 2.7.2.15
   Acetate + ATP ⇌ Acetyl phosphate + ADP  (cytosol)
   Genes: WP_089687204.1

2. Phosphotransacetylase, EC 2.3.1.8
   Acetyl-CoA + Phosphate ⇌ Acetyl phosphate + CoA  (cytosol)
   Genes: WP_089677404.1 or WP_089687206.1

3. Acetyl-CoA synthetase, EC 6.2.1.1
   Acetate + ATP + CoA → Acetyl-CoA + AMP + Diphosphate  (cytosol)
   Genes: WP_089684955.1

4. Aldose reductase (acetol)
   Acetol + H+ + NADPH → (S)-Propane-1,2-diol + NADP+  (cytosol)
   Genes: WP_089688095.1

5. D-Lactaldehyde NAD+ oxidoreductase (glutathione-formylating)
   Reduced glutathione + D-Lactaldehyde + NAD+ ⇌ H+ + (R)-S-Lactoylglutathione + NADH  (cytosol)
   Genes: WP_045995012.1 or WP_089684811.1

6. Oxaloacetate decarboxylase, EC 4.1.1.3
   H+ + Oxaloacetate → CO2 + Pyruvate  (cytosol)
   Genes: WP_089685122.1 or (WP_089683769.1 and WP_089683771.1 and WP_089683772.1)

7. Pyruvate decarboxylase, EC 4.1.1.1
   H+ + Pyruvate → Acetaldehyde + CO2  (cytosol)
   Genes: WP_089687190.1

8. Alcohol dehydrogenase  reverse rxn  acetaldehyde   ethanol, EC 1.1.1.71
   Acetaldehyde + H+ + NADH → Ethanol + NAD+  (cytosol)
   Genes: WP_089682752.1 or WP_089685916.1 or WP_089686598.1

9. Alcohol dehydrogenase (ethanol), EC 1.1.1.71
   Ethanol + NAD+ ⇌ Acetaldehyde + H+ + NADH  (cytosol)
   Genes: WP_089682752.1 or WP_089684811.1 or WP_089685916.1 or WP_089686598.1

Genes: WP_089687204.1, WP_089684955.1, WP_089682752.1, WP_089685916.1, WP_089686598.1, WP_089684811.1, WP_089688095.1, WP_045995012.1, WP_089685122.1, WP_089683769.1, WP_089683771.1, WP_089683772.1, WP_089677404.1, WP_089687206.1, WP_089687190.1

Subsystem: Pyruvate metabolism